One subsystem of EMBL GEMs Bacillus oceanisediminis 2691, a genome-scale metabolic model of Bacillus oceanisediminis 2691: 3 reactions and 4 genes.
The model file names no subsystems; reactions are grouped by the subsystem or pathway that their identifiers have in BiGG, VMH, KEGG or MetaCyc, so a group may be only a fragment of its pathway.

1. Glycerate kinase, EC 2.7.1.31
   ATP + (R)-Glycerate => 3-Phospho-D-glycerate + ADP + H+  (cytosol)
   Genes: WP_019382008.1 or WP_019382741.1

2. Glycolate dehydrogenase (NAD), EC 1.1.1.79
   Glyoxylate + H+ + Nicotinamide adenine dinucleotide - reduced => Glycolate + Nicotinamide adenine dinucleotide  (cytosol)
   Genes: WP_019379519.1 or WP_019380025.1

3. Glycolate dehydrogenase (NADP), EC 1.1.1.79
   Glyoxylate + H+ + Nicotinamide adenine dinucleotide phosphate - reduced => Glycolate + Nicotinamide adenine dinucleotide phosphate  (cytosol)
   Genes: WP_019379519.1 or WP_019380025.1

Genes: WP_019382008.1, WP_019382741.1, WP_019379519.1, WP_019380025.1

Subsystem: Glyoxylate Metabolism